Organism: Amycolatopsis bartoniae. Proteins placed by automatic annotation (unreviewed entries).

Member: purine-nucleoside phosphorylase (EC 2.4.2.1). Genes: punA (GCM10017566_61340, A0A8H9IXB1)
  a purine 2'-deoxy-D-ribonucleoside + phosphate = a purine nucleobase + 2-deoxy-alpha-D-ribose 1-phosphate [RHEA:36431]

Pathway: purine nucleoside salvage (purine metabolism) in Amycolatopsis bartoniae.
